A KEGG organism pathway
Organism: Agrobacterium larrymoorei (Prokaryotes > Bacteria > Alphaproteobacteria > Agrobacterium)
Genes are placed on KEGG's reference pathway by orthology. The organism may not use every step.

Interactions and regulation (reference wiring, genes placed by orthology)
* Key: -> activation, -| inhibition, => induced expression, =| repressed expression, --- binding, -+- dissociation, ..> indirect effect, -/- lost interaction, ... state change.
* CFBP5473_21915 [acrA]/CFBP5473_02580 [acrA]/CFBP5473_20160 [acrA] --- CFBP5473_21910 [acrB]/CFBP5473_02575 [acrB]/CFBP5473_20155 [acrB]
* lpxA -> KDO2-lipid A

Genes
* CFBP5473_17675: phosphoethanolamine--lipid A transferase [K03760; EC 2.7.8.43]
* CFBP5473_07300: N-acetylmuramoyl-L-alanine amidase [K01448; EC 3.5.1.28]
* CFBP5473_05830: Do family serine endopeptidase [K04771; EC 3.4.21.107]
* CFBP5473_10615: Do family serine endopeptidase [K04771; EC 3.4.21.107]
* CFBP5473_21915: efflux RND transporter periplasmic adaptor subunit [K03585]
* CFBP5473_02580: efflux RND transporter periplasmic adaptor subunit [K03585]
* CFBP5473_20160: efflux RND transporter periplasmic adaptor subunit [K03585]
* CFBP5473_21910: efflux RND transporter permease subunit [K18138]
* CFBP5473_02575: multidrug efflux RND transporter permease subunit [K18138]
* CFBP5473_20155: multidrug efflux RND transporter permease subunit [K18138]
* lpxA (CFBP5473_07270): acyl-ACP--UDP-N-acetylglucosamine O-acyltransferase [K00677; EC 2.3.1.129]
* mprF (CFBP5473_19995): bifunctional lysylphosphatidylglycerol flippase/synthetase MprF [K14205; EC 2.3.2.3]

The pathway described above: Cationic antimicrobial peptide (CAMP) resistance - Agrobacterium larrymoorei
KEGG pathway alf01503
Class: Human Diseases > Drug resistance: antimicrobial

Cationic antimicrobial peptides (CAMPs) play an important role in host defense against microbial infection and are key components of the innate immune response. These are found among all classes of life ranging from prokaryotes to humans. In addition to the natural peptides, thousands of synthetic variants have been produced. CAMPs weaken the integrity of the bacterial inner and outer membranes and subsequently kill bacterial cells. On the other hand, bacteria have developed a number of mechanisms against CAMPs. These resistance mechanisms include decreased affinity to CAMPs by substitution of anionic cell surface constituents with cationic molecules; biosynthesis and crosslinking of cell envelope components; external trapping mechanisms that bind or neutralize the CAMPs by direct secretion of proteins, or the release of CAMPs binding molecules from the host cell surface; membrane efflux pumps; and production of peptidases.

Related pathways
* Amino sugar and nucleotide sugar metabolism; Lipopolysaccharide biosynthesis; Two-component system
